Organism: Pandoraea bronchicola. Proteins placed by automatic annotation (unreviewed entries).

Sub-pathway: S-adenosyl-L-methionine from L-methionine
Step 1 of 1: methionine adenosyltransferase (EC 2.5.1.6). Genes: metK (PBR20603_00609, A0A5E5BMU8)
  L-methionine + ATP + H2O = S-adenosyl-L-methionine + phosphate + diphosphate [RHEA:21080]

Pathway: S-adenosyl-L-methionine biosynthesis (amino-acid biosynthesis) in Pandoraea bronchicola.
